A KEGG organism pathway
Organism: Helicobacter apodemus (Prokaryotes > Bacteria > Campylobacterota > Helicobacter)
Projected from a reference pathway through KEGG orthologs, so not all of it need apply to this organism.
Only part of this genome's gene assignments is listed here.

## Reactions
- GTP => 2,5-Diamino-6-(5-phospho-D-ribosylamino)pyrimidin-4(3H)-one. GTP + 4 H2O <=> Formate + 2,5-Diamino-6-(5-phospho-D-ribosylamino)pyrimidin-4(3H)-one + 2 Orthophosphate (R00425, EC 3.5.4.25). Catalysed by GTP cyclohydrolase II: ribA (CDV25_05430).
- 2,5-Diamino-6-(5-phospho-D-ribosylamino)pyrimidin-4(3H)-one => 5-Amino-6-(5'-phosphoribosylamino)uracil. 2,5-Diamino-6-(5-phospho-D-ribosylamino)pyrimidin-4(3H)-one + H2O <=> 5-Amino-6-(5'-phosphoribosylamino)uracil + Ammonia (R03459, EC 3.5.4.26). Catalysed by diaminohydroxyphosphoribosylaminopyrimidine deaminase / 5-amino-6-(5-phosphoribosylamino)uracil reductase: ribD (CDV25_05195).
- 5-Amino-6-(5'-phosphoribosylamino)uracil => 5-Amino-6-(5'-phospho-D-ribitylamino)uracil. 5-Amino-6-(5'-phospho-D-ribitylamino)uracil + NADP+ <=> 5-Amino-6-(5'-phosphoribosylamino)uracil + NADPH + H+ (R03458, EC 1.1.1.193). Catalysed by diaminohydroxyphosphoribosylaminopyrimidine deaminase / 5-amino-6-(5-phosphoribosylamino)uracil reductase: ribD.
- Riboflavin => FMN. ATP + Riboflavin <=> ADP + FMN (R00549, EC 2.7.1.26). Catalysed by riboflavin kinase / FMN adenylyltransferase: CDV25_02760.
- FMN => FAD. ATP + FMN <=> Diphosphate + FAD (R00161, EC 2.7.7.2). Catalysed by riboflavin kinase / FMN adenylyltransferase: CDV25_02760.

This pathway is Riboflavin metabolism - Helicobacter apodemus.
KEGG pathway had00740
Class: Metabolism > Metabolism of cofactors and vitamins
